Organism: Acidithrix ferrooxidans. Proteins placed by automatic annotation (unreviewed entries).

Sub-pathway: S-adenosyl-L-methionine from L-methionine
Step 1 of 1: methionine adenosyltransferase (EC 2.5.1.6). Genes: metK (AXFE_25750, A0A0D8HFN6)
  L-methionine + ATP + H2O = S-adenosyl-L-methionine + phosphate + diphosphate [RHEA:21080]

Pathway: S-adenosyl-L-methionine biosynthesis (amino-acid biosynthesis) in Acidithrix ferrooxidans.
